Protein modification > phosphorylation > protein serine/threonine phosphatase superfamily > PPM/PP2C Mn/Mg-dependent phosphatase families > clade J phosphatase
Brachypodium distachyon, MapMan bin assignment (PLAZA 5.0)

Identifier: 18.4.25.2.10
Parent bin: Protein modification > phosphorylation > protein serine/threonine phosphatase superfamily > PPM/PP2C Mn/Mg-dependent phosphatase families

Genes assigned to this bin (1):
- LOC100827416 (uncharacterized LOC100827416)
